Pathway: Porphyrin metabolism - Mariniflexile rhizosphaerae
KEGG pathway marf00860
Organism: Mariniflexile rhizosphaerae (Prokaryotes > Bacteria > Bacteroidota > Mariniflexile)
The steps and any description are KEGG's general ones. This genome's genes are matched to them by orthology.
Class: Metabolism > Metabolism of cofactors and vitamins

## Heme biosynthesis, plants and bacteria, glutamate => heme (module M00121, complete in this genome)
(1) L-Glutamate => L-Glutamyl-tRNA(Glu). tRNA(Glu) + L-Glutamate + ATP <=> L-Glutamyl-tRNA(Glu) + Diphosphate + AMP (R05578, EC 6.1.1.17). Catalysed by glutamyl-tRNA synthetase: CJ739_1521.
(2) L-Glutamyl-tRNA(Glu) => (S)-4-Amino-5-oxopentanoate. L-Glutamyl-tRNA(Glu) + NADPH + H+ <=> (S)-4-Amino-5-oxopentanoate + tRNA(Glu) + NADP+ (R04109, EC 1.2.1.70). Catalysed by glutamyl-tRNA reductase: CJ739_1408.
(3) (S)-4-Amino-5-oxopentanoate => 5-Aminolevulinate. 5-Aminolevulinate <=> (S)-4-Amino-5-oxopentanoate (R02272, EC 5.4.3.8). Catalysed by glutamate-1-semialdehyde 2,1-aminomutase: CJ739_2247.
(4) 5-Aminolevulinate => Porphobilinogen. 2 5-Aminolevulinate <=> Porphobilinogen + 2 H2O (R00036, EC 4.2.1.24). Catalysed by porphobilinogen synthase: CJ739_1418.
(5) Porphobilinogen => Hydroxymethylbilane. 4 Porphobilinogen + H2O <=> Hydroxymethylbilane + 4 Ammonia (R00084, EC 2.5.1.61). Catalysed by hydroxymethylbilane synthase: CJ739_1409.
(6) Hydroxymethylbilane => Uroporphyrinogen III. Hydroxymethylbilane <=> Uroporphyrinogen III + H2O (R03165, EC 4.2.1.75). Catalysed by uroporphyrinogen-III synthase: CJ739_1161.
(7) Uroporphyrinogen III => Coproporphyrinogen III. Uroporphyrinogen III <=> Coproporphyrinogen III + 4 CO2 (R03197, EC 4.1.1.37). Catalysed by uroporphyrinogen decarboxylase: CJ739_1412.
(8) Coproporphyrinogen III => Protoporphyrinogen IX. Coproporphyrinogen III + Oxygen <=> Protoporphyrinogen IX + 2 CO2 + 2 H2O (R03220, EC 1.3.3.3). Catalysed by coproporphyrinogen III oxidase: CJ739_1416. Alternatively: Coproporphyrinogen III + 2 S-Adenosyl-L-methionine <=> Protoporphyrinogen IX + 2 CO2 + 2 L-Methionine + 2 5'-Deoxyadenosine (R06895, EC 1.3.98.3). Catalysed by oxygen-independent coproporphyrinogen III oxidase: CJ739_436.
(9) Protoporphyrinogen IX => Protoporphyrin. Protoporphyrinogen IX + 3 Acceptor <=> Protoporphyrin + 3 Reduced acceptor (R12605, EC 1.3.99.-). Catalysed by protoporphyrinogen IX oxidase: CJ739_1400.
(10) Protoporphyrin => Heme. Protoporphyrin + Fe2+ <=> Heme + 2 H+ (R00310, EC 4.98.1.1). Catalysed by protoporphyrin/coproporphyrin ferrochelatase: CJ739_1402.

## Siroheme biosynthesis, glutamyl-tRNA => siroheme (module M00846, partly present)
(1) L-Glutamyl-tRNA(Glu) => (S)-4-Amino-5-oxopentanoate. Reaction R04109 (CJ739_1408), as in step 2 of module M00121.
(2) (S)-4-Amino-5-oxopentanoate => 5-Aminolevulinate. Reaction R02272 (CJ739_2247), as in step 3 of module M00121.
(3) 5-Aminolevulinate => Porphobilinogen. Reaction R00036 (CJ739_1418), as in step 4 of module M00121.
(4) Porphobilinogen => Hydroxymethylbilane. Reaction R00084 (CJ739_1409), as in step 5 of module M00121.
(5) Hydroxymethylbilane => Uroporphyrinogen III. Reaction R03165 (CJ739_1161), as in step 6 of module M00121.
(6) Uroporphyrinogen III => Precorrin 2. 2 S-Adenosyl-L-methionine + Uroporphyrinogen III <=> 2 S-Adenosyl-L-homocysteine + Precorrin 2 (R03194, EC 2.1.1.107). Catalysed by uroporphyrin-III C-methyltransferase: CJ739_2128.
(7) Precorrin 2 => Sirohydrochlorin. Precorrin 2 + NAD+ <=> Sirohydrochlorin + NADH + H+ (R03947, EC 1.3.1.76). Catalysed by precorrin-2 dehydrogenase: CJ739_2129.
(8) Sirohydrochlorin => Siroheme. Reaction R02864. No gene is listed for this step.

## Further reactions
- Cob(II)yrinate a,c diamide => Adenosyl cobyrinate a,c diamide. 2 ATP + 2 Cob(II)yrinate a,c diamide + [Reduced NADPH---hemoprotein reductase] <=> 2 Triphosphate + 2 Adenosyl cobyrinate a,c diamide + [Oxidized NADPH---hemoprotein reductase] (R12184, EC 2.5.1.17). Catalysed by cob(I)alamin adenosyltransferase: CJ739_195.
- Coproporphyrin III => Fe-coproporphyrin III. Fe-coproporphyrin III + 2 H+ <=> Coproporphyrin III + Fe2+ (R11329, EC 4.99.1.9). Catalysed by protoporphyrin/coproporphyrin ferrochelatase: CJ739_1402.
- Cob(I)yrinate a,c diamide => Adenosyl cobyrinate a,c diamide. Cob(I)yrinate a,c diamide + ATP <=> Adenosyl cobyrinate a,c diamide + Triphosphate (R05220, EC 2.5.1.17). Catalysed by cob(I)alamin adenosyltransferase: CJ739_195.
- Uroporphyrinogen I => Coproporphyrinogen I. Uroporphyrinogen I <=> Coproporphyrinogen I + 4 CO2 (R04972, EC 4.1.1.37). Catalysed by uroporphyrinogen decarboxylase: CJ739_1412.
- Protoporphyrin => Magnesium protoporphyrin. ATP + Protoporphyrin + Magnesium cation + H2O <=> ADP + Orthophosphate + Magnesium protoporphyrin + 2 H+ (R03877, EC 6.6.1.1). Catalysed by magnesium chelatase subunit I: CJ739_418.
- Bilirubin beta-diglucuronide => D-Urobilinogen. Bilirubin beta-diglucuronide + 2 H2O + 3 Reduced acceptor <=> D-Urobilinogen + 2 D-Glucuronate + 3 Acceptor (R04979, EC 3.2.1.31). Catalysed by beta-glucuronidase: CJ739_3007.
- Heme => Heme O. Heme + H2O + trans,trans-Farnesyl diphosphate <=> Heme O + Diphosphate (R07411, EC 2.5.1.141). Catalysed by heme o synthase: CJ739_1977.
- Heme O => Heme A. Heme O + H2O + 2 Acceptor <=> Heme A + 2 Reduced acceptor (R07412, EC 1.17.99.9). Catalysed by heme a synthase: CJ739_2828.
- Cob(I)alamin => Cobamide coenzyme. ATP + Cob(I)alamin <=> Triphosphate + Cobamide coenzyme (R01492, EC 2.5.1.17). Catalysed by cob(I)alamin adenosyltransferase: CJ739_195.
- Cobinamide => Adenosyl cobinamide. ATP + Cobinamide <=> Triphosphate + Adenosyl cobinamide (R07268, EC 2.5.1.17). Catalysed by cob(I)alamin adenosyltransferase: CJ739_195.

## Modules complete in this genome
- Heme biosynthesis, plants and bacteria, glutamate => heme (M00121)
